One subsystem of EMBL GEMs Paracoccus versutus DSM 582, a genome-scale metabolic model of Paracoccus versutus DSM 582: 84 reactions and 116 genes.
The model file names no subsystems; reactions are grouped by the subsystem or pathway that their identifiers have in BiGG, VMH, KEGG or MetaCyc, so a group may be only a fragment of its pathway.

1. 3  AMP transport inout via proton symport
   3'-AMP [extracellular space] + H+ [extracellular space] ⇌ H+ [cytosol] + 3'-AMP [cytosol]

2. 3  CMP transport in via proton symport
   3'-cmp [extracellular space] + H+ [extracellular space] ⇌ H+ [cytosol] + 3'-cmp [cytosol]

3. Guanosine 3  phsophate transport inout via proton symport
   3'-GMP [extracellular space] + H+ [extracellular space] ⇌ H+ [cytosol] + 3'-GMP [cytosol]

4. 3  UMP transport in via proton symport
   3'-UMP [extracellular space] + H+ [extracellular space] ⇌ H+ [cytosol] + 3'-UMP [cytosol]

5. L-alanine transport via ABC system
   ATP [cytosol] + H2O [cytosol] + L-Alanine [extracellular space] → ADP [cytosol] + L-Alanine [cytosol] + H+ [cytosol] + Phosphate [cytosol]
   Genes: (WP_024844832.1 and WP_036753575.1 and WP_036754426.1 and WP_036755370.1 and WP_036757689.1) or (WP_036754423.1 and WP_036755119.1 and WP_036755222.1 and WP_036755370.1 and WP_036755371.1)

6. R R  butanediol transport
   R R 2 3 Butanediol [cytosol] ⇌ R R 2 3 Butanediol [extracellular space]

7. Butanesulfonate transport via ABC system
   ATP [cytosol] + H2O [cytosol] + Butanesulfonate [extracellular space] → ADP [cytosol] + H+ [cytosol] + Phosphate [cytosol] + Butanesulfonate [cytosol]
   Genes: WP_036750673.1 and WP_036753102.1 and WP_036759436.1

8. Cadmium transport out via ABC system, EC 3.6.3.46
   ATP [cytosol] + Cadmium [cytosol] + H2O [cytosol] → ADP [cytosol] + H+ [cytosol] + Phosphate [cytosol] + Cadmium [extracellular space]
   Genes: WP_036760153.1 or WP_036760170.1

9. Cadminum transport out via antiport
   Cadmium [cytosol] + H+ [extracellular space] + Potassium [extracellular space] → H+ [cytosol] + Potassium [cytosol] + Cadmium [extracellular space]
   Genes: WP_036755817.1

10. Choline transport via ABC system
   ATP [cytosol] + H2O [cytosol] + Choline [extracellular space] → ADP [cytosol] + Choline [cytosol] + H+ [cytosol] + Phosphate [cytosol]
   Genes: WP_036757983.1 and WP_036757985.1 and WP_036757988.1 and WP_036757990.1

11. Citrate transport in via Co complex
   Citrate [extracellular space] + Co2+ [extracellular space] + H+ [extracellular space] → Citrate [cytosol] + Co2+ [cytosol] + H+ [cytosol]

12. Chromate transport out via proton antiport
   H+ [extracellular space] + Chromate [cytosol] → H+ [cytosol] + Chromate [extracellular space]
   Genes: WP_036757560.1 or WP_052095661.1

13. Diacetyl transport out via proton antiport
   H+ [extracellular space] + Diacetyl [cytosol] → H+ [cytosol] + Diacetyl [extracellular space]

14. D-alanine transport via proton symport
   D-Alanine [extracellular space] + H+ [extracellular space] ⇌ D-Alanine [cytosol] + H+ [cytosol]
   Genes: WP_036755588.1 or WP_036761195.1

15. D-serine transport via proton symport
   H+ [extracellular space] + D-Serine [extracellular space] ⇌ H+ [cytosol] + D-Serine [cytosol]
   Genes: WP_036755588.1

16. 1-deoxy-d-xyluose transport
   1-deoxy-D-xylulose [extracellular space] ⇌ 1-deoxy-D-xylulose [periplasm]

17. Ethanesulfonate transport via ABC system
   ATP [cytosol] + H2O [cytosol] + Ethanesulfonate [extracellular space] → ADP [cytosol] + H+ [cytosol] + Phosphate [cytosol] + Ethanesulfonate [cytosol]
   Genes: WP_036750673.1 and WP_036753102.1 and WP_036759436.1

18. Iron (II) transport via ABC system
   ATP [cytosol] + H2O [cytosol] + Fe2+ [extracellular space] → ADP [cytosol] + Fe2+ [cytosol] + H+ [cytosol] + Phosphate [cytosol]
   Genes: WP_036755101.1 or (WP_036754103.1 and WP_084197168.1) or (WP_036750865.1 and WP_036753185.1 and WP_084197207.1)

19. Iron (III) transport via ABC system, EC 3.6.3.30
   ATP [cytosol] + H2O [cytosol] + Fe3+ [extracellular space] → ADP [cytosol] + Fe3+ [cytosol] + H+ [cytosol] + Phosphate [cytosol]
   Genes: (WP_036754103.1 and WP_084197168.1) or (WP_036755812.1 and WP_036755871.1 and WP_036760412.1) or (WP_036755812.1 and WP_036755871.1 and WP_052096052.1) or (WP_036755812.1 and WP_036760412.1 and WP_084197428.1) or (WP_036755812.1 and WP_052096052.1 and WP_084197428.1)

20. Formate transport in via proton symport
   Formate [extracellular space] + H+ [extracellular space] → Formate [cytosol] + H+ [cytosol]
   Genes: WP_036753444.1

21. D-fructose transport via PEP:Pyr PTS
   Phosphoenolpyruvate [cytosol] + D-Fructose [extracellular space] → D-Fructose 1-phosphate [cytosol] + Pyruvate [cytosol]
   Genes: WP_011748883.1

22. D-galactonate transport via proton symport, reversible
   D-Galactonate [extracellular space] + H+ [extracellular space] ⇌ D-Galactonate [cytosol] + H+ [cytosol]
   Genes: WP_036758144.1

23. D-galacturonate transport via proton symport, reversible
   D-Galacturonate [extracellular space] + H+ [extracellular space] ⇌ D-Galacturonate [cytosol] + H+ [cytosol]
   Genes: WP_036758144.1

24. D-glucose transport via ABC system, EC 3.6.3.17
   ATP [cytosol] + H2O [cytosol] + D-Glucose [extracellular space] → ADP [cytosol] + D-Glucose [cytosol] + H+ [cytosol] + Phosphate [cytosol]
   Genes: WP_028713855.1 and WP_036753423.1 and WP_036757733.1

25. D gluconate transport via proton symport
   H+ [extracellular space] + D Gluconate [extracellular space] → H+ [cytosol] + D Gluconate [cytosol]
   Genes: WP_036759901.1

26. D-gluconate transport via proton symport, reversible
   D-Gluconate [extracellular space] + H+ [extracellular space] ⇌ D-Gluconate [cytosol] + H+ [cytosol]
   Genes: WP_036759901.1

27. D-glucuronate transport via proton symport, reversible
   D-Glucuronate [extracellular space] + H+ [extracellular space] ⇌ D-Glucuronate [cytosol] + H+ [cytosol]
   Genes: WP_036758144.1

28. L-glutamine transport via ABC system, EC 3.6.3.21
   ATP [cytosol] + H2O [cytosol] + L-Glutamine [extracellular space] → ADP [cytosol] + L-Glutamine [cytosol] + H+ [cytosol] + Phosphate [cytosol]
   Genes: (WP_036752185.1 and WP_036752194.1 and WP_036757344.1) or (WP_036755495.1 and WP_036755498.1 and WP_036757342.1)

29. L-glutamate transport via ABC system, EC 3.6.3.21
   ATP [cytosol] + H2O [cytosol] + L-Glutamate [extracellular space] → ADP [cytosol] + L-Glutamate [cytosol] + H+ [cytosol] + Phosphate [cytosol]
   Genes: WP_024844347.1 and WP_036755495.1

30. Na+/glutamate symport
   L-Glutamate [extracellular space] + Sodium [extracellular space] → L-Glutamate [cytosol] + Sodium [cytosol]
   Genes: WP_036759234.1

31. Glycine transport via ABC system
   ATP [cytosol] + H2O [cytosol] + Glycine [periplasm] → ADP [cytosol] + Glycine [cytosol] + H+ [cytosol] + Phosphate [cytosol]
   Genes: (WP_036754210.1 and WP_036754213.1 and WP_036754216.1 and WP_036754218.1) or (WP_036753931.1 and WP_036753934.1 and WP_036753937.1 and WP_036753939.1 and WP_036753941.1)

32. Glycine betaine transport via ABC system
   ATP [cytosol] + H2O [cytosol] + Glycine betaine [extracellular space] → ADP [cytosol] + Glycine betaine [cytosol] + H+ [cytosol] + Phosphate [cytosol]
   Genes: (WP_036756655.1 and WP_036759526.1 and WP_052096346.1) or (WP_036757983.1 and WP_036757985.1 and WP_036757988.1 and WP_036757990.1)

33. Glycine betaine transport via proton symport, reversible
   Glycine betaine [extracellular space] + H+ [extracellular space] ⇌ Glycine betaine [cytosol] + H+ [cytosol]
   Genes: WP_036758027.1 or WP_052096142.1

34. Sn-Glycerol 3-phosphate transport via ABC system, EC 3.6.3.20
   ATP [cytosol] + H2O [cytosol] + Glycerol 3-phosphate [extracellular space] → ADP [cytosol] + Glycerol 3-phosphate [cytosol] + H+ [cytosol] + Phosphate [cytosol]
   Genes: WP_036757728.1 and WP_036757729.1 and WP_036757731.1 and WP_036757733.1

35. Hexadecanoate transport via proton symport
   H+ [periplasm] + Hexadecanoate (n-C16:0) [periplasm] → H+ [cytosol] + Hexadecanoate (n-C16:0) [cytosol]
   Genes: WP_036760904.1

36. Hexanesulfonate transport via ABC system
   ATP [cytosol] + H2O [cytosol] + Hexanesulfonate [extracellular space] → ADP [cytosol] + H+ [cytosol] + Phosphate [cytosol] + Hexanesulfonate [cytosol]
   Genes: WP_036750673.1 and WP_036753102.1 and WP_036759436.1

37. Mercury transport
   Hg2+ [extracellular space] ⇌ Hg2+ [cytosol]

38. L-histidine transport via ABC system, EC 3.6.3.21
   ATP [cytosol] + H2O [cytosol] + L-Histidine [extracellular space] → ADP [cytosol] + H+ [cytosol] + L-Histidine [cytosol] + Phosphate [cytosol]
   Genes: WP_036755495.1 and WP_036756374.1 and WP_036756377.1 and WP_036756452.1

39. Ydroxyphenylacetate transport in via proton symporter
   H+ [extracellular space] + 4-Hydroxyphenylacetate [extracellular space] ⇌ H+ [cytosol] + 4-Hydroxyphenylacetate [cytosol]
   Genes: WP_036758030.1

40. L-isoleucine transport via ABC system
   ATP [cytosol] + H2O [cytosol] + L-Isoleucine [extracellular space] → ADP [cytosol] + H+ [cytosol] + L-Isoleucine [cytosol] + Phosphate [cytosol]
   Genes: (WP_024844832.1 and WP_036753575.1 and WP_036754426.1 and WP_036755370.1 and WP_036757689.1) or (WP_036754423.1 and WP_036755119.1 and WP_036755222.1 and WP_036755370.1 and WP_036755371.1)

41. Inositol transport in via proton symport
   H+ [extracellular space] + Myo-Inositol [extracellular space] ⇌ H+ [cytosol] + Myo-Inositol [cytosol]
   Genes: WP_036758140.1

42. Isethionate transport via ABC system
   ATP [cytosol] + H2O [cytosol] + Isethionate [extracellular space] → ADP [cytosol] + H+ [cytosol] + Phosphate [cytosol] + Isethionate [cytosol]
   Genes: WP_036750673.1 and WP_036753102.1 and WP_036759436.1

43. Potassium ABC transporter, EC 3.6.3.12
   ATP [cytosol] + H2O [cytosol] + Potassium [extracellular space] → ADP [cytosol] + H+ [cytosol] + Potassium [cytosol] + Phosphate [cytosol]
   Genes: WP_036759500.1 and WP_036759502.1 and WP_036759503.1

44. L-leucine transport via ABC system
   ATP [cytosol] + H2O [cytosol] + L-Leucine [extracellular space] → ADP [cytosol] + H+ [cytosol] + L-Leucine [cytosol] + Phosphate [cytosol]
   Genes: (WP_024844832.1 and WP_036753575.1 and WP_036754426.1 and WP_036755370.1 and WP_036757689.1) or (WP_036754423.1 and WP_036755119.1 and WP_036755222.1 and WP_036755370.1 and WP_036755371.1)

45. L lysine transport out via proton antiport reversible
   L-Lysine [cytosol] + H+ [extracellular space] → H+ [cytosol] + L-Lysine [extracellular space]
   Genes: WP_036753760.1

46. Maltose transport via ABC system, EC 3.6.3.19
   ATP [cytosol] + H2O [cytosol] + Maltose [extracellular space] → ADP [cytosol] + H+ [cytosol] + Maltose [cytosol] + Phosphate [cytosol]
   Genes: WP_028713855.1 and WP_036753423.1 and WP_036757733.1

47. MALTHPabc
   ATP [cytosol] + H2O [cytosol] + Maltoheptaose [extracellular space] → ADP [cytosol] + H+ [cytosol] + Maltoheptaose [cytosol] + Phosphate [cytosol]
   Genes: WP_028713855.1 and WP_036753423.1 and WP_036757733.1

48. L-methionine transport via ABC system
   ATP [cytosol] + H2O [cytosol] + L-Methionine [extracellular space] → ADP [cytosol] + H+ [cytosol] + L-Methionine [cytosol] + Phosphate [cytosol]
   Genes: WP_036756891.1 and WP_036756894.1 and WP_036756900.1

49. Magnesium transport in/out via permease (no H+)
   Magnesium [extracellular space] → Magnesium [cytosol]
   Genes: WP_036760038.1

50. Molybdate transport via ABC system, EC 3.6.3.29
   ATP [cytosol] + H2O [cytosol] + Molybdate [extracellular space] → ADP [cytosol] + H+ [cytosol] + Molybdate [cytosol] + Phosphate [cytosol]
   Genes: WP_084197199.1

51. Methanesulfonate transport via ABC system
   ATP [cytosol] + H2O [cytosol] + Methanesulfonate [extracellular space] → ADP [cytosol] + H+ [cytosol] + Methanesulfonate [cytosol] + Phosphate [cytosol]
   Genes: WP_036750673.1 and WP_036753102.1 and WP_036759436.1

52. Nickel transport via ABC system, EC 3.6.3.24
   ATP [cytosol] + H2O [cytosol] + Nickel [extracellular space] → ADP [cytosol] + H+ [cytosol] + Nickel [cytosol] + Phosphate [cytosol]

53. O-antigen unit (O5) translocase
   H+ [periplasm] + Undecaprenyl diphosphate galactose-rhamnose-mannose-abequose-acetyl [cytosol] → H+ [cytosol] + Undecaprenyl diphosphate galactose-rhamnose-mannose-abequose-acetyl [periplasm]

54. O-antigen unit (O5) translocase
   Undecaprenyl diphosphate galactose-rhamnose-mannose-abequose-acetyl [periplasm] → Undecaprenyl diphosphate galactose-rhamnose-mannose-abequose-acetyl [extracellular space]

55. Octadecanoate transport via proton symport
   H+ [periplasm] + Octadecanoate (n-C18:0) [periplasm] → H+ [cytosol] + Octadecanoate (n-C18:0) [cytosol]
   Genes: WP_036758361.1

56. Octadecenoate transport via proton symport
   H+ [periplasm] + Octadecenoate (n-C18:1) [periplasm] → H+ [cytosol] + Octadecenoate (n-C18:1) [cytosol]
   Genes: WP_036758361.1

57. Phosphate transport via ABC system, EC 3.6.3.27
   ATP [cytosol] + H2O [cytosol] + Phosphate [extracellular space] → ADP [cytosol] + H+ [cytosol] + 2 Phosphate [cytosol]
   Genes: WP_036756845.1 or (WP_036756839.1 and WP_036756841.1 and WP_036756844.1 and WP_036756845.1)

58. Phosphate transport in/out via three Na+ symporter
   3 Sodium [extracellular space] + Phosphate [extracellular space] → 3 Sodium [cytosol] + Phosphate [cytosol]
   Genes: WP_036754265.1

59. L-proline transport via ABC system
   ATP [cytosol] + H2O [cytosol] + L-Proline [extracellular space] → ADP [cytosol] + H+ [cytosol] + Phosphate [cytosol] + L-Proline [cytosol]
   Genes: WP_036756655.1 and WP_036759526.1 and WP_052096346.1

60. Putrescine transport via ABC system, EC 3.6.3.31
   ATP [cytosol] + H2O [cytosol] + Putrescine [extracellular space] → ADP [cytosol] + H+ [cytosol] + Phosphate [cytosol] + Putrescine [cytosol]
   Genes: WP_036752799.1 and WP_036754284.1 and WP_036754616.1 and WP_036760782.1

61. Agmatine/putrescine antiporter (periplasm)
   Putrescine [cytosol] + Agmatine [periplasm] ⇌ Agmatine [cytosol] + Putrescine [periplasm]

62. D-ribose transport via ABC system, EC 3.6.3.17
   ATP [cytosol] + H2O [cytosol] + D-Ribose [extracellular space] → ADP [cytosol] + H+ [cytosol] + Phosphate [cytosol] + D-Ribose [cytosol]
   Genes: WP_028713855.1 and WP_036753423.1 and WP_036757733.1

63. L-serine transport via ABC system (periplasm)
   ATP [cytosol] + H2O [cytosol] + L-Serine [periplasm] → ADP [cytosol] + H+ [cytosol] + Phosphate [cytosol] + L-Serine [cytosol]
   Genes: WP_036753931.1 and WP_036753934.1 and WP_036753937.1 and WP_036753939.1 and WP_036753941.1

64. SKMt2
   H+ [extracellular space] + Shikimate [extracellular space] ⇌ H+ [cytosol] + Shikimate [cytosol]
   Genes: WP_036757406.1

65. Sulfate transport in via proton symport
   H+ [extracellular space] + Sulfate [extracellular space] → H+ [cytosol] + Sulfate [cytosol]
   Genes: WP_036758217.1 or WP_052096241.1

66. Spermidine transport via ABC system, EC 3.6.3.31
   ATP [cytosol] + H2O [cytosol] + Spermidine [extracellular space] → ADP [cytosol] + H+ [cytosol] + Phosphate [cytosol] + Spermidine [cytosol]
   Genes: WP_036752799.1 and WP_036754284.1 and WP_036754616.1 and WP_036760782.1

67. Sulfur diffusion
   Sulfur [extracellular space] ⇌ Sulfur [cytosol]
   Genes: none (spontaneous)

68. Sulfoacetate transport via ABC system
   ATP [cytosol] + H2O [cytosol] + Sulfoacetate [extracellular space] → ADP [cytosol] + H+ [cytosol] + Phosphate [cytosol] + Sulfoacetate [cytosol]
   Genes: WP_036750673.1 and WP_036753102.1 and WP_036759436.1

69. Sulfate transport via ABC system, EC 3.6.3.25
   ATP [cytosol] + H2O [cytosol] + Sulfate [extracellular space] → ADP [cytosol] + H+ [cytosol] + Phosphate [cytosol] + Sulfate [cytosol]
   Genes: WP_052096241.1 or (WP_036757625.1 and WP_036757626.1 and WP_036757627.1 and WP_052096077.1)

70. Taurine transport via ABC system, EC 3.6.3.36
   ATP [cytosol] + H2O [cytosol] + Taurine [extracellular space] → ADP [cytosol] + H+ [cytosol] + Phosphate [cytosol] + Taurine [cytosol]
   Genes: (WP_036750673.1 and WP_036753102.1 and WP_036759436.1) or (WP_036756128.1 and WP_036756131.1 and WP_036756134.1)

71. Trehalose  transport via ABC system
   ATP [cytosol] + H2O [cytosol] + Trehalose [extracellular space] → ADP [cytosol] + H+ [cytosol] + Phosphate [cytosol] + Trehalose [cytosol]
   Genes: WP_028713855.1 and WP_036753423.1 and WP_036757733.1

72. Trehalose transport via PEP:Pyr PTS, EC 2.7.1.69
   Phosphoenolpyruvate [cytosol] + Trehalose [extracellular space] → Pyruvate [cytosol] + Alpha,alpha'-Trehalose 6-phosphate [cytosol]

73. Thiosulfate transport via ABC system, EC 3.6.3.25
   ATP [cytosol] + H2O [cytosol] + Thiosulfate [extracellular space] → ADP [cytosol] + H+ [cytosol] + Phosphate [cytosol] + Thiosulfate [cytosol]
   Genes: WP_052096241.1 or (WP_036756815.1 and WP_036757625.1 and WP_036757627.1 and WP_052096077.1) or (WP_036757625.1 and WP_036757626.1 and WP_036757627.1 and WP_052096077.1)

74. Uracil transport in via proton symport
   H+ [extracellular space] + Uracil [extracellular space] → H+ [cytosol] + Uracil [cytosol]
   Genes: WP_036755393.1

75. Urate permease
   H+ [extracellular space] + Urate [extracellular space] ⇌ H+ [cytosol] + Urate [cytosol]
   Genes: WP_036753900.1 or WP_036760853.1

76. L-valine transport via ABC system
   ATP [cytosol] + H2O [cytosol] + L-Valine [extracellular space] → ADP [cytosol] + H+ [cytosol] + Phosphate [cytosol] + L-Valine [cytosol]
   Genes: (WP_024844832.1 and WP_036753575.1 and WP_036754426.1 and WP_036755370.1 and WP_036757689.1) or (WP_036754423.1 and WP_036755119.1 and WP_036755222.1 and WP_036755370.1 and WP_036755371.1)

77. Xanthine transport in via proton symport
   H+ [extracellular space] + Xanthine [extracellular space] → H+ [cytosol] + Xanthine [cytosol]
   Genes: WP_036753900.1 or WP_036757950.1

78. D-xylose transport via ABC system
   ATP [cytosol] + H2O [cytosol] + D-Xylose [extracellular space] → ADP [cytosol] + H+ [cytosol] + Phosphate [cytosol] + D-Xylose [cytosol]
   Genes: (WP_024845702.1 and WP_036750608.1 and WP_036755505.1) or (WP_028713855.1 and WP_036753423.1 and WP_036757733.1) or (WP_036751624.1 and WP_036751626.1 and WP_036751628.1)

79. D-xylose transport in via proton symport
   H+ [extracellular space] + D-Xylose [extracellular space] → H+ [cytosol] + D-Xylose [cytosol]
   Genes: WP_036760396.1

80. Zinc transport out via antiport
   Zinc [cytosol] + H+ [extracellular space] + Potassium [extracellular space] → H+ [cytosol] + Potassium [cytosol] + Zinc [extracellular space]
   Genes: WP_036755817.1

81. Copper transport via ABC system, EC 3.6.3.4
   ATP [cytosol] + H2O [cytosol] + Cu2+ [extracellular space] → ADP [cytosol] + Cu2+ [cytosol] + H+ [cytosol] + Phosphate [cytosol]

82. Copper export via ATPase, EC 3.6.3.4
   ATP [cytosol] + Cu2+ [cytosol] + H2O [cytosol] → ADP [cytosol] + H+ [cytosol] + Phosphate [cytosol] + Cu2+ [extracellular space]
   Genes: WP_036749209.1 or WP_036750341.1

83. Nitrite transport in via proton symport, reversible
   H+ [extracellular space] + Nitrite [extracellular space] ⇌ H+ [cytosol] + Nitrite [cytosol]
   Genes: WP_036756551.1

84. Nitrate transport in via nitrite antiport
   Nitrite [cytosol] + Nitrate [extracellular space] → Nitrate [cytosol] + Nitrite [extracellular space]
   Genes: WP_036756551.1

Subsystem: Transport